Pathway: Phenylalanine metabolism - Iocasia frigidifontis
KEGG pathway ifn00360
Organism: Iocasia frigidifontis (Prokaryotes > Bacteria > Clostridia > Iocasia)
Projected from a reference pathway through KEGG orthologs, so not all of it need apply to this organism.
Class: Metabolism > Amino acid metabolism

## Reactions
  Phenylacetic acid => Phenylacetyl-CoA. ATP + Phenylacetic acid + CoA <=> AMP + Diphosphate + Phenylacetyl-CoA (R02539, EC 6.2.1.30). Catalysed by phenylacetate-CoA ligase: GM661_03840, GM661_11365.
  (3S)-3-Hydroxyadipyl-CoA => 3-Oxoadipyl-CoA. (3S)-3-Hydroxyadipyl-CoA + NAD+ <=> 3-Oxoadipyl-CoA + NADH + H+ (R06941, EC 1.1.1.157). Catalysed by 3-hydroxybutyryl-CoA dehydrogenase: GM661_04895.
  Phenylacetyl-CoA => Phenylacetic acid. Phenylacetyl-CoA + H2O <=> Phenylacetic acid + CoA (R09840, EC 3.1.2.-). Catalysed by acyl-CoA thioesterase: GM661_14965.
  Phenylpyruvate <=> L-Phenylalanine. L-Phenylalanine + 2-Oxoglutarate <=> Phenylpyruvate + L-Glutamate (R00694, EC 2.6.1.1, 2.6.1.9). Catalysed by aspartate aminotransferase: GM661_09185; histidinol-phosphate aminotransferase: GM661_08425, GM661_16265.

## Compounds on the reference map, across all species
Pyruvate; Acetyl-CoA; Succinate; L-Phenylalanine; L-Tyrosine; Acetaldehyde; Succinyl-CoA; Fumarate; Phenylpyruvate; trans-Cinnamate; Benzoyl-CoA; Phenylacetyl-CoA; 2-Hydroxy-2,4-pentadienoate; Phenylacetaldehyde; 4-Hydroxyphenylacetate; 3-(2-Hydroxyphenyl)propanoate; trans-2-Hydroxycinnamate; alpha-Oxo-benzeneacetic acid; 3-Oxoadipyl-CoA; D-Phenylalanine; 2-Phenylacetamide; 2-Hydroxy-3-phenylpropenoate; N-Acetyl-L-phenylalanine; 4-Hydroxy-2-oxopentanoate; 3-(2,3-Dihydroxyphenyl)propanoate; Phenylacetylglutamine; 2-Hydroxy-6-oxonona-2,4-diene-1,9-dioate; Phenethylamine; 3-Hydroxyphenylacetate; Phenylacetylglycine; Phenyllactate; Phenylpropanoate; 2-Hydroxyphenylacetate; Phenylethyl alcohol; 2,6-Dihydroxyphenylacetate; Phenylacetic acid; 3-(3-Hydroxyphenyl)propanoic acid; cis-3-(Carboxy-ethyl)-3,5-cyclo-hexadiene-1,2-diol; trans-3-Hydroxycinnamate; cis-3-(3-Carboxyethenyl)-3,5-cyclohexadiene-1,2-diol; trans-2,3-Dihydroxycinnamate; 2-Hydroxy-6-ketononatrienedioate; 5-Carboxy-2-pentenoyl-CoA; (3S)-3-Hydroxyadipyl-CoA; Phenylglyoxylyl-CoA; 3-Oxo-5,6-dehydrosuberyl-CoA; 3-Oxo-5,6-dehydrosuberyl-CoA semialdehyde; 2-Oxepin-2(3H)-ylideneacetyl-CoA; 2-(1,2-Epoxy-1,2-dihydrophenyl)acetyl-CoA

## Related pathways
  Glycolysis / Gluconeogenesis; Citrate cycle (TCA cycle); Tyrosine metabolism; Benzoate degradation; Phenylalanine, tyrosine and tryptophan biosynthesis
